Organism: Kinneretia aquatilis. Proteins placed by automatic annotation (unreviewed entries).

Sub-pathway: menaquinol from 1,4-dihydroxy-2-naphthoate
Step 2 of 2: demethylmenaquinone methyltransferase (EC 2.1.1.163); 2-methoxy-6-polyprenyl-1,4-benzoquinol methylase (EC 2.1.1.201). Genes: ubiE (C1O66_09100, A0A2N8KW18)
  a 2-demethylmenaquinol + S-adenosyl-L-methionine = a menaquinol + S-adenosyl-L-homocysteine + H(+) [RHEA:42640]
  a 2-methoxy-6-(all-trans-polyprenyl)benzene-1,4-diol + S-adenosyl-L-methionine = a 5-methoxy-2-methyl-3-(all-trans-polyprenyl)benzene-1,4-diol + S-adenosyl-L-homocysteine + H(+) [RHEA:28286]

Pathway: menaquinone biosynthesis (quinol/quinone metabolism) in Kinneretia aquatilis.
